Organism: Leucobacter viscericola. Proteins placed by automatic annotation (unreviewed entries).

Sub-pathway: UDP-alpha-D-glucuronate from UDP-alpha-D-glucose
Step 1 of 1: UDP-glucose 6-dehydrogenase (EC 1.1.1.22). Genes: G7068_06755 (A0A6G7XEY8)
  UDP-alpha-D-glucose + 2 NAD(+) + H2O = UDP-alpha-D-glucuronate + 2 NADH + 3 H(+) [RHEA:23596]

Pathway: UDP-alpha-D-glucuronate biosynthesis (nucleotide-sugar biosynthesis) in Leucobacter viscericola.
